Ectoine biosynthesis in Pseudoclavibacter endophyticus

Class: Amine and polyamine biosynthesis. Proteins placed by automatic annotation (unreviewed entries).

Sub-pathway: L-ectoine from L-aspartate 4-semialdehyde
Step 1 of 3: diaminobutyrate--2-oxoglutarate transaminase (EC 2.6.1.76). Genes: ectB (F8O04_04005, A0A6H9WR58), ectB (F8O04_04075, A0A6H9WT16)
  L-2,4-diaminobutanoate + 2-oxoglutarate = L-aspartate 4-semialdehyde + L-glutamate [RHEA:11160]
Step 2 of 3: diaminobutyrate acetyltransferase (EC 2.3.1.178). Genes: ectA (F8O04_04070, A0A6H9WEU4)
  L-2,4-diaminobutanoate + acetyl-CoA = (2S)-4-acetamido-2-aminobutanoate + CoA + H(+) [RHEA:16901]
Step 3 of 3: ectoine synthase (EC 4.2.1.108). Genes: ectC (F8O04_04080, A0A6H9WP06)
  (2S)-4-acetamido-2-aminobutanoate = L-ectoine + H2O [RHEA:17281]
